# RNA polymerase - Dermatobacter hominis
KEGG pathway dhi03020
Organism: Dermatobacter hominis (Prokaryotes > Bacteria > Actinomycetota > Dermatobacter)
The steps and any description are KEGG's general ones. This genome's genes are matched to them by orthology.
Only part of this genome's gene assignments is listed here.
Class: Genetic Information Processing > Transcription

Genes:
  LH044_10895: DNA-directed RNA polymerase subunit alpha [K03040; EC 2.7.7.6]
  LH044_11080: DNA-directed RNA polymerase subunit beta [K03043; EC 2.7.7.6]
  LH044_11075: DNA-directed RNA polymerase subunit beta' [K03046; EC 2.7.7.6]
  rpoZ (LH044_01370): DNA-directed RNA polymerase subunit omega [K03060; EC 2.7.7.6]
